Organism: Chenopodium quinoa
Source: MapMan bin assignment (PLAZA 5.0)

Genes assigned to this bin (2):
- LOC110694213 (uncharacterized LOC110694213)
- LOC110716898 (uncharacterized LOC110716898)

MapMan bin: Multi-process regulation > RAM (Regulation of Ace2 and Morphogenesis) signalling > scaffold component (FRY)
Identifier: 27.12.5
Parent bin: Multi-process regulation > RAM (Regulation of Ace2 and Morphogenesis) signalling
